RNA processing > pre-mRNA splicing > spliceosome assembly and disassembly > RNA helicase activities > RNA helicase (Prp2)
Utricularia gibba, MapMan bin assignment (PLAZA 5.0)

Identifier: 16.2.7.1.5
Parent bin: RNA processing > pre-mRNA splicing > spliceosome assembly and disassembly > RNA helicase activities

Genes assigned to this bin (1):
- unitig_8.g2956
